Cell cycle organisation > mitosis and meiosis > chromatin condensation > condensin II complex > component CAP-G2
Brachypodium distachyon, MapMan bin assignment (PLAZA 5.0)

Identifier: 13.3.1.3.2
Parent bin: Cell cycle organisation > mitosis and meiosis > chromatin condensation > condensin II complex

Genes assigned to this bin (1):
- LOC100828868 (uncharacterized LOC100828868)
